Trehalose biosynthesis in Corynebacterium hiratae

Class: Glycan biosynthesis. Proteins placed by automatic annotation (unreviewed entries).

Member: trehalose-phosphatase (EC 3.1.3.12). Genes: otsB (FNY97_11130, A0A553FR07)
  alpha,alpha-trehalose 6-phosphate + H2O = alpha,alpha-trehalose + phosphate [RHEA:23420]
